Organism: Vibrio comitans NBRC 102076. Proteins placed by automatic annotation (unreviewed entries).

Sub-pathway: UDP from UMP (UMPK route)
Step 1 of 1: UMP kinase (EC 2.7.4.22). Genes: pyrH (VCO01S_07330, A0A4Y3ILE2)
  UMP + ATP = UDP + ADP [RHEA:24400]

Sub-pathway: CTP from UDP
Step 2 of 2: CTP synthase (glutamine hydrolyzing) (EC 6.3.4.2). Genes: pyrG (VCO01S_36500, A0A4Y3IT95)
  UTP + L-glutamine + ATP + H2O = CTP + L-glutamate + ADP + phosphate + 2 H(+) [RHEA:26426]
  UTP + NH4(+) + ATP = CTP + ADP + phosphate + 2 H(+) [RHEA:16597]
  L-glutamine + H2O = L-glutamate + NH4(+) [RHEA:15889]

Pathway: CTP biosynthesis via de novo pathway (pyrimidine metabolism) in Vibrio comitans NBRC 102076.
